EMBL GEMs Acidovorax delafieldii CCH4 A2: Cofactor and Prosthetic Group Biosynthesis
Organism: Acidovorax delafieldii CCH4 A2
130 reactions and 101 genes.
The model file names no subsystems; reactions are grouped by the subsystem or pathway that their identifiers have in BiGG, VMH, KEGG or MetaCyc, so a group may be only a fragment of its pathway.

1. 4-amino-4-deoxychorismate synthase, EC 2.6.1.85
   Chorismate + L-Glutamine => 4-amino-4-deoxychorismate + L-Glutamate  (cytosol)
   Genes: WP_060977107.1

2. 4-aminobenzoate synthase, EC 4.1.3.38
   4-amino-4-deoxychorismate => 4-Aminobenzoate + H+ + Pyruvate  (cytosol)
   Genes: WP_060977107.1 or WP_099046463.1

3. Dihydropteroate synthase, EC 2.5.1.15
   4-Aminobenzoate + 6-hydroxymethyl-dihydropterin pyrophosphate => Dihydropteroate + Diphosphate  (cytosol)
   Genes: WP_060979138.1

4. Dihydrofolate synthase, EC 6.3.2.17
   ATP + Dihydropteroate + L-Glutamate => ADP + 7,8-Dihydrofolate + H+ + Phosphate  (cytosol)
   Genes: WP_017499943.1 or WP_060978519.1

5. Dihydrofolate reductase, EC 1.5.1.3
   7,8-Dihydrofolate + H+ + NADPH <=> NADP+ + 5,6,7,8-Tetrahydrofolate  (cytosol)
   Genes: WP_060980224.1

6. 1-deoxy-D-xylulose 5-phosphate synthase, EC 2.2.1.7
   Glyceraldehyde 3-phosphate + H+ + Pyruvate => CO2 + 1-deoxy-D-xylulose 5-phosphate  (cytosol)
   Genes: WP_060980229.1

7. 1-deoxy-D-xylulose reductoisomerase, EC 1.1.1.267
   1-deoxy-D-xylulose 5-phosphate + H+ + NADPH => 2-C-methyl-D-erythritol 4-phosphate + NADP+  (cytosol)
   Genes: WP_060978464.1

8. 2-C-methyl-D-erythritol 4-phosphate cytidylyltransferase, EC 2.7.7.60
   2-C-methyl-D-erythritol 4-phosphate + CTP + H+ => 4-(cytidine 5'-diphospho)-2-C-methyl-D-erythritol + Diphosphate  (cytosol)

9. 4-(cytidine 5'-diphospho)-2-C-methyl-D-erythritol kinase, EC 2.7.1.148
   4-(cytidine 5'-diphospho)-2-C-methyl-D-erythritol + ATP => 2-phospho-4-(cytidine 5'-diphospho)-2-C-methyl-D-erythritol + ADP + H+  (cytosol)
   Genes: WP_060979576.1

10. 2-C-methyl-D-erythritol 2,4-cyclodiphosphate synthase, EC 4.6.1.12
   2-phospho-4-(cytidine 5'-diphospho)-2-C-methyl-D-erythritol => 2-C-methyl-D-erythritol 2,4-cyclodiphosphate + CMP  (cytosol)
   Genes: WP_060979115.1

11. 2C-methyl-D-erythritol 2,4 cyclodiphosphate dehydratase
   2-C-methyl-D-erythritol 2,4-cyclodiphosphate + NADH => 1-hydroxy-2-methyl-2-(E)-butenyl 4-diphosphate + H2O + NAD+  (cytosol)
   Genes: WP_060977268.1

12. 1-hydroxy-2-methyl-2-(E)-butenyl 4-diphosphate reductase (dmpp), EC 1.17.1.2
   H+ + 1-hydroxy-2-methyl-2-(E)-butenyl 4-diphosphate + NADH => Dimethylallyl diphosphate + H2O + NAD+  (cytosol)
   Genes: WP_060978057.1 or WP_060979326.1

13. Dimethylallyltranstransferase, EC 2.5.1.1
   Dimethylallyl diphosphate + Isopentenyl diphosphate => Geranyl diphosphate + Diphosphate  (cytosol)
   Genes: WP_060977081.1 or WP_060979927.1

14. Geranyltranstransferase, EC 2.5.1.10
   Geranyl diphosphate + Isopentenyl diphosphate => Farnesyl diphosphate + Diphosphate  (cytosol)
   Genes: WP_060977081.1 or WP_060979218.1 or WP_060979927.1

15. Heme O synthase, EC 2.5.1.-
   Farnesyl diphosphate + H2O + Protoheme => Heme O + Diphosphate  (cytosol)
   Genes: WP_082730843.1

16. Octaprenyl pyrophosphate synthase, EC 2.5.1.90
   Farnesyl diphosphate + 5 Isopentenyl diphosphate => All-trans-Octaprenyl diphosphate + 5 Diphosphate  (cytosol)
   Genes: WP_060977081.1

17. 1,4-dihydroxy-2-naphthoate octaprenyltransferase
   1,4-Dihydroxy-2-naphthoate + All-trans-Octaprenyl diphosphate => 2-Demethylmenaquinone 8 + CO2 + H+ + Diphosphate  (cytosol)

18. S-adenosylmethione:2-demethylmenaquinone methyltransferase
   2-Demethylmenaquinone 8 + S-Adenosyl-L-methionine => S-Adenosyl-L-homocysteine + H+ + Menaquinone 8  (cytosol)
   Genes: WP_060980357.1

19. L-aspartate oxidase
   L-Aspartate + Menaquinone 8 => H+ + Iminoaspartate + Menaquinol 8  (cytosol)
   Genes: WP_060979350.1

20. Quinolinate synthase, EC 2.5.1.72
   Dihydroxyacetone phosphate + Iminoaspartate => 2 H2O + Phosphate + Quinolinate  (cytosol)
   Genes: WP_060979082.1

21. Nicotinate-nucleotide diphosphorylase (carboxylating), EC 2.4.2.19
   2 H+ + 5-Phospho-alpha-D-ribose 1-diphosphate + Quinolinate => CO2 + Nicotinate D-ribonucleotide + Diphosphate  (cytosol)
   Genes: WP_060978089.1

22. Hydroxybenzoate octaprenyltransferase, EC 2.5.1.39
   4-Hydroxybenzoate + All-trans-Octaprenyl diphosphate => 3-Octaprenyl-4-hydroxybenzoate + Diphosphate  (cytosol)
   Genes: WP_060977783.1

23. Octaprenyl-hydroxybenzoate decarboxylase, EC 4.1.1.98
   3-Octaprenyl-4-hydroxybenzoate + H+ => 2-Octaprenylphenol + CO2  (cytosol)

24. 2-Octaprenylphenol hydroxylase
   2-Octaprenylphenol + 0.5 O2 => 2-Octaprenyl-6-hydroxyphenol  (cytosol)
   Genes: WP_060980355.1

25. Undecaprenyl diphosphate synthase, EC 2.5.1, 2.5.1.31, 2.5.1.
   Farnesyl diphosphate + 8 Isopentenyl diphosphate => 8 Diphosphate + Undecaprenyl diphosphate  (cytosol)
   Genes: WP_081097073.1

26. 1-hydroxy-2-methyl-2-(E)-butenyl 4-diphosphate reductase (ipdp), EC 1.17.1.2
   H+ + 1-hydroxy-2-methyl-2-(E)-butenyl 4-diphosphate + NADH => H2O + Isopentenyl diphosphate + NAD+  (cytosol)
   Genes: WP_060978057.1 or WP_060979326.1

27. Pyridoxine 5'-phosphate synthase
   1-deoxy-D-xylulose 5-phosphate + NAD+ + O-Phospho-4-hydroxy-L-threonine => CO2 + H+ + 2 H2O + NADH + Pyridoxine 5'-phosphate + Phosphate  (cytosol)

28. Pyridoxine 5'-phosphate oxidase, EC 1.4.3.5
   O2 + Pyridoxine 5'-phosphate => Hydrogen peroxide + Pyridoxal 5'-phosphate  (cytosol)
   Genes: WP_081097020.1 or WP_082730730.1

29. D-alanine transaminase
   D-Alanine + Pyridoxal 5'-phosphate => Pyridoxamine 5'-phosphate + Pyruvate  (cytosol)
   Genes: WP_060977539.1

30. Pyridoxamine 5'-phosphate oxidase, EC 1.4.3.5
   H2O + O2 + Pyridoxamine 5'-phosphate => Hydrogen peroxide + Ammonium + Pyridoxal 5'-phosphate  (cytosol)
   Genes: WP_081097020.1 or WP_082730730.1

31. Alanine transaminase
   L-Alanine + Pyridoxal 5'-phosphate => Pyridoxamine 5'-phosphate + Pyruvate  (cytosol)
   Genes: WP_060977539.1

32. Thiazole phosphate synthesis
   ATP + L-Cysteine + 1-deoxy-D-xylulose 5-phosphate + L-Tyrosine => 4-Methyl-5-(2-phosphoethyl)-thiazole + L-Alanine + AMP + CO2 + H+ + H2O + Diphosphate + 4-Hydroxy-benzyl alcohol  (cytosol)
   Genes: WP_060980288.1

33. Thiamine-phosphate diphosphorylase, EC 2.5.1.3
   2-Methyl-4-amino-5-hydroxymethylpyrimidine diphosphate + 4-Methyl-5-(2-phosphoethyl)-thiazole + H+ => Diphosphate + Thiamin monophosphate  (cytosol)
   Genes: WP_060977144.1

34. Thiamine-phosphate kinase, EC 2.7.4.16
   ATP + Thiamin monophosphate => ADP + Thiamine diphosphate  (cytosol)
   Genes: WP_060980288.1

35. Acidphosphatase, EC 3.1.3.2
   2 H2O + Thiamine diphosphate => H+ + 2 Phosphate + Thiamin  (cytosol)

36. Thiazole phosphate synthesis
   ATP + Dehydroglycine + 1-deoxy-D-xylulose 5-phosphate + H+ + IscS with bound sulfur + NADPH => 4-Methyl-5-(2-phosphoethyl)-thiazole + AMP + CO2 + 2 H2O + IscS sulfur acceptor protein + NADP+ + Diphosphate  (cytosol)

37. ISC Cysteine desulfuration
   L-Cysteine + IscS sulfur acceptor protein => L-Alanine + IscS with bound sulfur  (cytosol)
   Genes: WP_081096860.1

38. MoaD sulfuration (nadh, assumed)
   IscS with bound sulfur + MoaD Protein with bound AMP + NADH => AMP + IscS sulfur acceptor protein + MoaD Protein with thiocarboxylate + NAD+  (cytosol)
   Genes: WP_081096860.1 and WP_081097135.1

39. Molybdopterin synthase
   Cyclic pyranopterin monophosphate + Cu2+ + 2 MoaD Protein with thiocarboxylate => 5 H+ + 2 MoaD Protein with carboxylate + Molybdopterin  (cytosol)
   Genes: WP_060977830.1 and WP_081097135.1

40. Molybdopterin synthase sulfurylase
   ATP + H+ + MoaD Protein with carboxylate => MoaD Protein with bound AMP + Diphosphate  (cytosol)
   Genes: WP_060980356.1

41. Molybdopterin adenylyltransferase, EC 2.7.7.75
   ATP + H+ + Molybdopterin => Adenylated molybdopterin + Diphosphate  (cytosol)
   Genes: WP_060979579.1

42. Bis-molybdenum cofactor synthase
   Molybdenum cofactor + Adenylated molybdopterin => AMP + Bis-molybdenum cofactor + Cu2+  (cytosol)
   Genes: WP_060979033.1

43. Bis-molybdopterin guanine dinucleotide synthase (single GDP)
   Bis-molybdenum cofactor + GTP + H+ => Bis-molybdopterin mono-guanine dinucleotide + Diphosphate  (cytosol)
   Genes: WP_081096967.1

44. Bis-molybdopterin guanine dinucleotide synthase
   Bis-molybdopterin mono-guanine dinucleotide + GTP + H+ => Bis-molybdopterin guanine dinucleotide + Diphosphate  (cytosol)
   Genes: WP_081096967.1

45. Molybdenum cofactor synthase
   2 H+ + Molybdate + Adenylated molybdopterin => AMP + Cu2+ + H2O + Molybdenum cofactor  (cytosol)
   Genes: WP_060979033.1

46. Gamma-glutamylcysteine synthetase, EC 6.3.2.2
   ATP + L-Cysteine + L-Glutamate => ADP + Gamma-L-Glutamyl-L-cysteine + H+ + Phosphate  (cytosol)

47. Glutathione synthetase, EC 6.3.2.3
   ATP + Gamma-L-Glutamyl-L-cysteine + Glycine => ADP + Reduced glutathione + H+ + Phosphate  (cytosol)
   Genes: WP_060976923.1

48. Formaldehyde glutathione ligase (spontaneous), EC 4.4.1.22
   Formaldehyde + Reduced glutathione <=> Hydroxymethylglutathione  (cytosol)
   Genes: none (spontaneous)

49. Formaldehyde dehydrogenase, EC 1.1.1, 1.1.1.284
   Hydroxymethylglutathione + NAD+ <=> S-Formylglutathione + H+ + NADH  (cytosol)
   Genes: WP_060978981.1

50. S-Formylglutathione hydralase, EC 3.1.2.12
   S-Formylglutathione + H2O => Formate + Reduced glutathione + H+  (cytosol)
   Genes: WP_060979010.1

51. Glutathione oxidoreductase, EC 1.8.1.7
   Oxidized glutathione + H+ + NADPH <=> 2 Reduced glutathione + NADP+  (cytosol)
   Genes: WP_060978108.1

52. Glutamyl-tRNA synthetase, EC 6.1.1.24
   ATP + L-Glutamate + TRNA (Glu) => AMP + L-Glutamyl-tRNA(Glu) + Diphosphate  (cytosol)
   Genes: WP_060977103.1 or WP_060977620.1

53. Glutamyl-tRNA reductase, EC 1.2.1.70
   L-Glutamyl-tRNA(Glu) + H+ + NADPH => L-Glutamate 1-semialdehyde + NADP+ + TRNA (Glu)  (cytosol)

54. Glutamate-1-semialdehyde aminotransferase, EC 5.4.3.8
   L-Glutamate 1-semialdehyde <=> 5-Amino-4-oxopentanoate  (cytosol)

55. Porphobilinogen synthase, EC 4.2.1.24
   2 5-Amino-4-oxopentanoate => H+ + 2 H2O + Porphobilinogen  (cytosol)
   Genes: WP_060977565.1

56. Hydroxymethylbilane synthase, EC 4.3.1.8
   H2O + 4 Porphobilinogen => Hydroxymethylbilane + 4 Ammonium  (cytosol)
   Genes: WP_081096869.1

57. Uroporphyrinogen-III synthase, EC 4.2.1.75
   Hydroxymethylbilane => H2O + Uroporphyrinogen III  (cytosol)
   Genes: WP_060980024.1

58. Uroporphyrinogen methyltransferase, EC 2.1.1.107
   2 S-Adenosyl-L-methionine + Uroporphyrinogen III => 2 S-Adenosyl-L-homocysteine + Dihydrosirohydrochlorin + H+  (cytosol)
   Genes: WP_060980024.1 or WP_082730688.1

59. Sirohydrochlorin dehydrogenase (NAD), EC 1.3.1.76
   Dihydrosirohydrochlorin + NAD+ => H+ + NADH + Sirohydrochlorin  (cytosol)
   Genes: WP_060980024.1

60. Sirohydrochlorin ferrochelatase, EC 4.99.1.4
   Fe2+ + Sirohydrochlorin => 3 H+ + Siroheme  (cytosol)
   Genes: WP_060980024.1

61. Uroporphyrinogen decarboxylase (uroporphyrinogen III), EC 4.1.1.37
   4 H+ + Uroporphyrinogen III => 4 CO2 + Coproporphyrinogen III  (cytosol)
   Genes: WP_099046487.1

62. Coproporphyrinogen oxidase (O2 required), EC 1.3.3.3
   Coproporphyrinogen III + 2 H+ + O2 => 2 CO2 + 2 H2O + Protoporphyrinogen IX  (cytosol)
   Genes: WP_060979244.1

63. Protoporphyrinogen oxidase (aerobic), EC 1.3.3.4
   1.5 O2 + Protoporphyrinogen IX => 3 H2O + Protoporphyrin  (cytosol)
   Genes: WP_060977949.1 or WP_060980256.1

64. Ferrochelatase, EC 4.99.1.1
   Fe2+ + Protoporphyrin => 2 H+ + Protoheme  (cytosol)
   Genes: WP_060977612.1

65. Oxygen Independent coproporphyrinogen-III oxidase, EC 1.3.99.22
   2 S-Adenosyl-L-methionine + Coproporphyrinogen III => 2 CO2 + 2 5'-Deoxyadenosine + 2 L-Methionine + Protoporphyrinogen IX  (cytosol)
   Genes: WP_060978928.1 or WP_081097157.1

66. 5'-deoxyadenosine nuclosidase
   5'-Deoxyadenosine + H2O => 5'-deoxyribose + Adenine  (cytosol)

67. O-Phospho-4-hydroxy-L-threonine:2-oxoglutarate aminotransferase, EC 2.6.1.52
   L-Glutamate + 2-Oxo-3-hydroxy-4-phosphobutanoate <=> 2-Oxoglutarate + O-Phospho-4-hydroxy-L-threonine  (cytosol)

68. 4-Hydroxy-L-threonine synthase, EC 4.2.3.1
   H2O + O-Phospho-4-hydroxy-L-threonine => 4-Hydroxy-L-threonine + Phosphate  (cytosol)
   Genes: WP_060980149.1

69. 4-Hydroxy-L-threonine kinase, EC 2.7.1
   4-Hydroxy-L-threonine + ATP => ADP + H+ + O-Phospho-4-hydroxy-L-threonine  (cytosol)

70. S-adenosylmethione:2-demthylmenaquinole methyltransferase (menaquinone 8), EC 2.1.1.163
   2-Demethylmenaquinol 8 + S-Adenosyl-L-methionine => S-Adenosyl-L-homocysteine + H+ + Menaquinol 8  (cytosol)
   Genes: WP_060980357.1 or WP_099046575.1

71. 4-amino-2-methyl-5-phosphomethylpyrimidine synthetase
   5-amino-1-(5-phospho-D-ribosyl)imidazole + H2O => 4-Amino-2-methyl-5-phosphomethylpyrimidine + 2 Formate + 4 H+  (cytosol)
   Genes: WP_060978594.1

72. Phosphomethylpyrimidine kinase, EC 2.7.4.7
   4-Amino-2-methyl-5-phosphomethylpyrimidine + ATP => 2-Methyl-4-amino-5-hydroxymethylpyrimidine diphosphate + ADP  (cytosol)
   Genes: WP_060977144.1

73. 4-amino-2-methyl-5-phosphomethylpyrimidine synthetase
   5-amino-1-(5-phospho-D-ribosyl)imidazole + H2O + NAD+ => 4-Amino-2-methyl-5-phosphomethylpyrimidine + 2 Formate + 3 H+ + NADH  (cytosol)
   Genes: WP_060978594.1

74. Aspartate 1-decarboxylase, EC 4.1.1.15
   L-Aspartate + H+ => Beta-Alanine + CO2  (cytosol)

75. Pantothenate synthase, EC 6.3.2.1
   Beta-Alanine + ATP + (R)-Pantoate => AMP + H+ + (R)-Pantothenate + Diphosphate  (cytosol)
   Genes: WP_060978756.1

76. Pantothenate kinase, EC 2.7.1.33
   ATP + (R)-Pantothenate => D-4'-Phosphopantothenate + ADP + H+  (cytosol)
   Genes: WP_060979682.1

77. Phosphopantothenate-cysteine ligase, EC 6.3.2.5
   D-4'-Phosphopantothenate + CTP + L-Cysteine => N-((R)-4-Phosphopantothenoyl)-L-cysteine + CMP + H+ + Diphosphate  (cytosol)
   Genes: WP_060978529.1

78. Phosphopantothenoylcysteine decarboxylase, EC 4.1.1.36
   N-((R)-4-Phosphopantothenoyl)-L-cysteine + H+ => CO2 + Pantetheine 4'-phosphate  (cytosol)
   Genes: WP_060978529.1

79. Pantetheine-phosphate adenylyltransferase, EC 2.7.7.3
   ATP + H+ + Pantetheine 4'-phosphate => Dephospho-CoA + Diphosphate  (cytosol)
   Genes: WP_060979926.1

80. Dephospho-CoA kinase, EC 2.7.1.24
   ATP + Dephospho-CoA => ADP + CoA + H+  (cytosol)
   Genes: WP_081096998.1

81. L-aspartate oxidase
   L-Aspartate + Ubiquinone-8 => H+ + Iminoaspartate + Ubiquinol-8  (cytosol)
   Genes: WP_060979350.1

82. L-aspartate oxidase, EC 1.5.99
   L-Aspartate + Fumarate => H+ + Iminoaspartate + Succinate  (cytosol)
   Genes: WP_060978182.1 or WP_060979350.1

83. L-aspartate oxidase, EC 1.4.3.16
   L-Aspartate + O2 => H+ + Hydrogen peroxide + Iminoaspartate  (cytosol)
   Genes: WP_060979350.1

84. Biotin synthase (ala-L producing)
   L-Cysteine + Dethiobiotin => L-Alanine + Biotin + 2 H+  (cytosol)
   Genes: WP_060977376.1

85. Biotin synthase, EC 2.8.1.6
   Dethiobiotin + 2 Sulfur <=> Biotin + Hydrogen sulfide  (cytosol)

86. Biotin synthase, EC 2.8.1.6
   S-Adenosyl-L-methionine + Dethiobiotin + Sulfur => Biotin + 5'-Deoxyadenosine + H+ + L-Methionine  (cytosol)
   Genes: WP_060977376.1

87. Cyclic pyranopterin monophosphate synthase, EC 4.1.99.18
   GTP + H2O => Cyclic pyranopterin monophosphate + Diphosphate  (cytosol)
   Genes: WP_060977832.1 and WP_060979032.1

88. 3,4-Dihydroxy-2-butanone-4-phosphate synthase, EC 4.1.99.12
   D-Ribulose 5-phosphate => 3,4-dihydroxy-2-butanone 4-phosphate + Formate + H+  (cytosol)
   Genes: WP_060978681.1 or WP_060978888.1 or WP_060979370.1

89. Riboflavin synthase, EC 2.5.1.78
   4-(1-D-Ribitylamino)-5-aminouracil + 3,4-dihydroxy-2-butanone 4-phosphate => 6,7-Dimethyl-8-(1-D-ribityl)lumazine + 2 H2O + Phosphate  (cytosol)
   Genes: WP_060978899.1

90. Riboflavin synthase, EC 2.5.1.9
   2 6,7-Dimethyl-8-(1-D-ribityl)lumazine => 4-(1-D-Ribitylamino)-5-aminouracil + Riboflavin  (cytosol)
   Genes: WP_060978889.1 or WP_060978899.1

91. Riboflavin kinase, EC 2.7.1.26
   ATP + Riboflavin => ADP + FMN + H+  (cytosol)
   Genes: WP_060980225.1

92. FMN adenylyltransferase, EC 2.7.7.2
   ATP + FMN + H+ => FAD + Diphosphate  (cytosol)
   Genes: WP_060980225.1

93. FMN reductase, EC 1.5.1.42
   FMN + H+ + NADH => Reduced FMN + NAD+  (cytosol)
   Genes: WP_060979468.1 or WP_060979756.1

94. FMN reductase, EC 1.5.1.39
   FMN + H+ + NADPH => Reduced FMN + NADP+  (cytosol)
   Genes: WP_060979756.1

95. 1,4-dihydroxy-2-napthoyl-CoA synthase
   H+ + O-Succinylbenzoyl-CoA => 1,4-dihydroxy-2-napthoyl-CoA + H2O  (cytosol)

96. 1,4-dihydroxy-2-napthoyl-CoA thioesterase
   1,4-dihydroxy-2-napthoyl-CoA + H2O => CoA + 1,4-Dihydroxy-2-naphthoate + H+  (cytosol)
   Genes: WP_099046489.1

97. 1-Deoxy-D-xylulose kinase, EC 2.7.1
   ATP + 1-deoxy-D-xylulose => ADP + 1-deoxy-D-xylulose 5-phosphate + H+  (cytosol)
   Genes: WP_060979273.1

98. Erythrose 4-phosphate dehydrogenase, EC 1.2.1.72
   D-Erythrose 4-phosphate + H2O + NAD+ <=> 4-Phospho-D-erythronate + 2 H+ + NADH  (cytosol)
   Genes: WP_060979702.1

99. Erythronate 4-phosphate (4per) dehydrogenase, EC 1.1.1.290
   4-Phospho-D-erythronate + NAD+ <=> H+ + NADH + 2-Oxo-3-hydroxy-4-phosphobutanoate  (cytosol)

100. GDP diphosphokinase, EC 2.7.6.5
   ATP + GDP => AMP + H+ + Guanosine 3',5'-bis(diphosphate)  (cytosol)
   Genes: WP_060980244.1

101. Guanosine-3',5'-bis(diphosphate) 3'-diphosphatase, EC 3.1.7.2
   H2O + Guanosine 3',5'-bis(diphosphate) => GDP + Diphosphate  (cytosol)
   Genes: WP_060980244.1

102. GTP cyclohydrolase I, EC 3.5.4.16
   GTP + H2O => 2-Amino-4-hydroxy-6-(erythro-1,2,3-trihydroxypropyl)dihydropteridine triphosphate + Formate + H+  (cytosol)
   Genes: WP_060976917.1 or WP_060980213.1

103. Dihydroneopterin triphosphate pyrophosphatase, EC 3.6.1.67
   2-Amino-4-hydroxy-6-(erythro-1,2,3-trihydroxypropyl)dihydropteridine triphosphate + H2O => Dihydroneopterin monophosphate + H+ + Diphosphate  (cytosol)
   Genes: WP_060977009.1 or WP_060978262.1 or WP_060979415.1 or WP_060979645.1 or WP_099046567.1

104. Dihydroneopterin monophosphate dephosphorylase, EC 3.6.1.-
   Dihydroneopterin monophosphate + H2O => Dihydroneopterin + Phosphate  (cytosol)
   Genes: WP_060978262.1 or WP_060979415.1 or WP_060979645.1 or WP_099046567.1

105. Dihydroneopterin aldolase reversible, EC 4.1.2.25
   Dihydroneopterin <=> 6-hydroxymethyl dihydropterin + Glycolaldehyde  (cytosol)
   Genes: WP_023836351.1

106. 6-hydroxymethyl-dihydropterin pyrophosphokinase, EC 2.7.6.3
   6-hydroxymethyl dihydropterin + ATP => 6-hydroxymethyl-dihydropterin pyrophosphate + AMP + H+  (cytosol)
   Genes: WP_060977901.1

107. GTP cyclohydrolase II (25drapp), EC 3.5.4.25
   GTP + 3 H2O => 2,5-Diamino-6-(ribosylamino)-4-(3H)-pyrimidinone 5'-phosphate + Formate + 2 H+ + Diphosphate  (cytosol)
   Genes: WP_060978888.1 or WP_060979370.1

108. Diaminohydroxyphosphoribosylaminopryrimidine deaminase (25drapp), EC 3.5.4.26
   2,5-Diamino-6-(ribosylamino)-4-(3H)-pyrimidinone 5'-phosphate + H+ + H2O => 5-Amino-6-(5'-phosphoribosylamino)uracil + Ammonium  (cytosol)
   Genes: WP_060978922.1

109. 5-amino-6-(5-phosphoribosylamino)uracil reductase, EC 1.1.1.193
   5-Amino-6-(5'-phosphoribosylamino)uracil + H+ + NADPH => 5-Amino-6-(5'-phosphoribitylamino)uracil + NADP+  (cytosol)
   Genes: WP_060978922.1

110. Pyrimidine phosphatase, EC 3.1.3.-
   5-Amino-6-(5'-phosphoribitylamino)uracil + H2O => 4-(1-D-Ribitylamino)-5-aminouracil + Phosphate  (cytosol)

111. GTP diphosphokinase, EC 2.7.6.5
   ATP + GTP => AMP + Guanosine 3'-diphosphate 5'-triphosphate + H+  (cytosol)
   Genes: WP_060980244.1

112. Guanosine 3'-diphosphate 5'-triphosphate 3'-diphosphatase, EC 3.1.7.2
   Guanosine 3'-diphosphate 5'-triphosphate + H2O => GTP + Diphosphate  (cytosol)

113. Hydroxyethylthiazole kinase, EC 2.7.1.50
   4-Methyl-5-(2-hydroxyethyl)-thiazole + ATP => 4-Methyl-5-(2-phosphoethyl)-thiazole + ADP + H+  (cytosol)

114. Hydroxymethylpyrimidine kinase (ATP), EC 2.7.1.49
   4-Amino-5-hydroxymethyl-2-methylpyrimidine + ATP => 4-Amino-2-methyl-5-phosphomethylpyrimidine + ADP + H+  (cytosol)
   Genes: WP_060977144.1

115. Lipoyl(octanoyl) transferase
   H+ + Octanoyl-ACP (n-C8:0ACP) => Acyl carrier protein + Octanoate (protein bound)  (cytosol)
   Genes: WP_099046500.1

116. Lipoate synthase
   [4Fe-4S] iron-sulfur cluster + 2 S-Adenosyl-L-methionine + H+ + NAD+ + Octanoate (protein bound) => [2Fe-2S] iron-sulfur cluster + 2 5'-Deoxyadenosine + 2 Fe2+ + Lipoate (protein bound) + 2 L-Methionine + NADH  (cytosol)
   Genes: WP_060979119.1

117. Biotin synthase
   [2Fe-2S] iron-sulfur cluster + S-Adenosyl-L-methionine + Dethiobiotin => [2Fe-1S] desulfurated iron-sulfur cluster + Biotin + 5'-Deoxyadenosine + H+ + L-Methionine  (cytosol)
   Genes: WP_060977376.1

118. SUF [2Fe-2S] regeneration
   [2Fe-1S] desulfurated iron-sulfur cluster + ATP + H2O + SufBCD scaffold complex + SufSE with bound sulfur => ADP + 5 H+ + Phosphate + SufBCD with bound [2Fe-2S] cluster + SufSE sulfur acceptor complex  (cytosol)
   Genes: WP_060978246.1 and WP_060978883.1 and WP_060978884.1 and WP_060978885.1 and WP_081096979.1

119. SUF [2Fe-2S] Synthesis II
   ATP + FADH2 + 2 Fe2+ + H2O + SufBCD with bound [2Fe-2S] cluster + 2 SufSE with bound sulfur => ADP + FAD + 7 H+ + Phosphate + SufBCD with two bound [2Fe-2S] clusters + 2 SufSE sulfur acceptor complex  (cytosol)

120. SUF [4Fe-4S] Reduction
   FADH2 + 2 H+ + SufBCD with two bound [2Fe-2S] clusters => FAD + SufBCD with bound [4Fe-4S] cluster  (cytosol)
   Genes: WP_060978883.1 and WP_060978884.1 and WP_060978885.1

121. SUF [4Fe-4S] Transfer
   4 H+ + SufBCD with bound [4Fe-4S] cluster => [4Fe-4S] iron-sulfur cluster + SufBCD scaffold complex  (cytosol)

122. SUF Cysteine desulfuration
   L-Cysteine + SufSE sulfur acceptor complex => L-Alanine + SufSE with bound sulfur  (cytosol)
   Genes: WP_060978246.1 and WP_081096979.1

123. 3-methyl-2-oxobutanoate hydroxymethyltransferase, EC 2.1.2.11
   3-Methyl-2-oxobutanoate + H2O + 5,10-Methylenetetrahydrofolate => 2-Dehydropantoate + 5,6,7,8-Tetrahydrofolate  (cytosol)
   Genes: WP_060980220.1

124. 2-dehydropantoate 2-reductase, EC 1.1.1.169
   2-Dehydropantoate + H+ + NADPH => NADP+ + (R)-Pantoate  (cytosol)

125. NAD diphosphatase, EC 3.6.1.9
   H2O + NAD+ => AMP + 2 H+ + NMN  (cytosol)
   Genes: WP_060978135.1 or WP_060979919.1

126. Nicotinamide-nucleotide adenylyltransferase, EC 2.7.7.18
   ATP + H+ + NMN => NAD+ + Diphosphate  (cytosol)

127. NAD kinase, EC 2.7.1.23
   ATP + NAD+ => ADP + H+ + NADP+  (cytosol)
   Genes: WP_060979199.1

128. NAD synthase (nh3), EC 6.3.1.5
   ATP + Deamino-NAD+ + Ammonium => AMP + H+ + NAD+ + Diphosphate  (cytosol)
   Genes: WP_060977623.1

129. Ribosylnicotinamide kinase, EC 2.7.1.22
   ATP + N Ribosylnicotinamide C11H15N2O5 => ADP + H+ + NMN  (cytosol)
   Genes: WP_060978264.1

130. Tyrosine lyase, EC 4.1.99.19
   S-Adenosyl-L-methionine + NADPH + L-Tyrosine => P-Cresol + 5'-Deoxyadenosine + Dehydroglycine + H+ + L-Methionine + NADP+  (cytosol)
   Genes: WP_081097130.1

Genes: WP_060980149.1, WP_060977107.1, WP_099046463.1, WP_060977539.1, WP_060980357.1, WP_099046575.1, WP_060978594.1, WP_060978922.1, WP_060979350.1, WP_060978182.1, WP_060979033.1, WP_081096967.1, WP_060977376.1, WP_060979576.1, WP_060977832.1, WP_060979032.1, WP_060979244.1, WP_060978928.1, WP_081097157.1, WP_060978681.1, WP_060978888.1, WP_060979370.1, WP_060980224.1, WP_017499943.1, WP_060978519.1, WP_099046489.1, WP_023836351.1, WP_060979138.1, WP_060977081.1, WP_060979927.1, WP_060978057.1, WP_060979326.1, WP_060978262.1, WP_060979415.1, WP_060979645.1, WP_099046567.1, WP_060977009.1, WP_081096998.1, WP_060978464.1, WP_060980229.1, WP_060979273.1, WP_060979702.1, WP_060978981.1, WP_060977612.1, WP_060980225.1, WP_060979468.1, WP_060979756.1, WP_060980244.1, WP_060977103.1, WP_060977620.1, WP_060979218.1, WP_060978108.1, WP_060976923.1, WP_060976917.1, WP_060980213.1, WP_060977783.1, WP_082730843.1, WP_081096869.1, WP_060977144.1, WP_060977901.1, WP_081096860.1, WP_099046500.1, WP_060979119.1, WP_060977268.1, WP_060979115.1, WP_081097135.1, WP_060980220.1, WP_060979579.1, WP_060977830.1, WP_060980356.1, WP_060978135.1, WP_060979919.1, WP_060979199.1, WP_060977623.1, WP_060978089.1, WP_060980355.1, WP_060978756.1, WP_081097020.1, WP_082730730.1, WP_060979682.1, WP_060977565.1, WP_060978529.1, WP_060977949.1, WP_060980256.1, WP_060979926.1, WP_060979082.1, WP_060978899.1, WP_060978889.1, WP_060978264.1, WP_060978246.1, WP_060978883.1, WP_060978884.1, WP_060978885.1, WP_081096979.1, WP_060979010.1, WP_060980024.1, WP_060980288.1, WP_081097130.1, WP_081097073.1, WP_082730688.1, WP_099046487.1